A KEGG organism pathway
Organism: Rhizobium lusitanum (Prokaryotes > Bacteria > Alphaproteobacteria > Rhizobium)
The steps and any description are KEGG's general ones. This genome's genes are matched to them by orthology.

## Reactions
* L-Tyrosine <=> 3-(4-Hydroxyphenyl)pyruvate. L-Tyrosine + 2-Oxoglutarate <=> 3-(4-Hydroxyphenyl)pyruvate + L-Glutamate (R00734, EC 2.6.1.1, 2.6.1.9). Catalysed by aspartate aminotransferase: HB780_03590, HB780_18935; histidinol-phosphate aminotransferase: HB780_23355, HB780_31450.
* Prephenate => 3-(4-Hydroxyphenyl)pyruvate. Prephenate + NAD+ <=> 3-(4-Hydroxyphenyl)pyruvate + CO2 + NADH + H+ (R01728, EC 1.3.1.12). Catalysed by cyclohexadieny/prephenate dehydrogenase: HB780_23350.

This pathway is Novobiocin biosynthesis - Rhizobium lusitanum.
KEGG pathway rls00401
Class: Metabolism > Biosynthesis of other secondary metabolites
